Organism: Candidatus Jettenia caeni, genome GCA_030583625.1 (Planctomycetota); 8 of 10 orthologous groups of one pathway present.

- AcoB, Pyruvate/2-oxoglutarate/acetoin dehydrogenase complex, dehydrogenase (E1) component, beta subunit (COG0022; EC 1.2.4.1): QY317_12495 (WKZ14714.1, 324 aa)
- AceF, Pyruvate/2-oxoglutarate dehydrogenase complex, dihydrolipoamide acyltransferase (E2) component (COG0508; EC 2.3.1.12): QY317_08125 (WKZ17273.1, 126 aa), QY317_12500 (WKZ14715.1, 416 aa)
- PorA, Pyruvate:ferredoxin oxidoreductase or related 2-oxoacid:ferredoxin oxidoreductase, alpha subunit (COG0674; EC 1.2.7.1): QY317_03245 (WKZ16322.1, 569 aa), QY317_08850 (WKZ14016.1, 390 aa), QY317_09400 (WKZ14124.1, 1195 aa), QY317_16035 (WKZ15406.1, 358 aa), QY317_16815 (WKZ15557.1, 344 aa), QY317_17365 (WKZ17400.1, 420 aa)
- PorB, Pyruvate:ferredoxin oxidoreductase or related 2-oxoacid:ferredoxin oxidoreductase, beta subunit (COG1013; EC 1.2.7.1): QY317_03250 (WKZ16323.1, 286 aa), QY317_08845 (WKZ14015.1, 305 aa), QY317_09400 (WKZ14124.1, 1195 aa), QY317_16030 (WKZ15405.1, 248 aa), QY317_16810 (WKZ15556.1, 248 aa), QY317_17360 (WKZ15660.1, 320 aa)
- PorG, Pyruvate:ferredoxin oxidoreductase or related 2-oxoacid:ferredoxin oxidoreductase, gamma subunit (COG1014; EC 1.2.7.1): QY317_03245 (WKZ16322.1, 569 aa), QY317_08340 (WKZ17312.1, 337 aa), QY317_08860 (WKZ14018.1, 182 aa), QY317_09400 (WKZ14124.1, 1195 aa), QY317_16025 (WKZ15404.1, 180 aa), QY317_17370 (WKZ15661.1, 297 aa)
- AcoA, TPP-dependent pyruvate or acetoin dehydrogenase subunit alpha (COG1071; EC 1.2.4.1): QY317_12490 (WKZ14713.1, 322 aa)
- PorD, Pyruvate:ferredoxin oxidoreductase or related 2-oxoacid:ferredoxin oxidoreductase, delta subunit (COG1144; EC 1.2.7.1): QY317_00305 (WKZ15748.1, 275 aa), QY317_02685 (WKZ16212.1, 195 aa), QY317_08855 (WKZ14017.1, 86 aa), QY317_17370 (WKZ15661.1, 297 aa)
- PDC1, TPP-dependent 2-oxoacid decarboxylase, includes indolepyruvate decarboxylase (COG3961; EC 4.1.1.1): QY317_07965 (WKZ17241.1, 544 aa)
Not found in this genome: PflD (COG1882), AceE (COG2609)

Pathway or system: Pyruvate oxidation.
